Fatty Acid Oxidation (SMP0373560)

Organism: Subdoligranulum variabile DSM 15176
Category: Metabolite Pathway / Metabolic
Propagated by homology from SMP0000781

Description
Fatty acid oxidation is also known as beta-oxidation. The fatty acid oxidation pathway converts fatty acids into acetyl-CoA under both anaerobic and aerobic conditions. Enzymes in this pathway can process short and long chain fatty acids, both starting the conversion of acyl-CoA to enoyl-CoA. The pathway continues in a cycle, each turn removing two carbon atoms from the input acyl-CoA to produce acetyl-CoA and NADH. Fatty acids are an important source of energy because they can be reduced due to their anhydrous properties. In addition, fatty acid oxidation yields more energy when compared to carbohydrates.

Proteins
Acetyl-CoA acetyltransferase

Genes in the diagram
crt, SUBVAR_04392, SUBVAR_04394

Compounds and other labels in the diagram
(3S)-3-hydroxyacyl-CoA ; 3-Hydroxybutyryl-CoA; a 2,3,4- saturated fatty acid; a 2,3,4-saturated fatty acyl CoA ; a 3-oxoacyl-CoA ; Acetyl-CoA; Adenosine monophosphate; Adenosine triphosphate; an oxidized electron-transfer flavoprotein ; a trans-2-enoyl-CoA ; Coenzyme A; Hydrogen Ion; NAD; NADH; Protein; Pyrophosphate; Reduced electron-transfer flavoprotein; Water